EMBL GEMs Pseudothermotoga lettingae TMO: genome-scale metabolic model of Pseudothermotoga lettingae TMO
Built automatically with CarveMe from the RefSeq genome (Machado et al. 2018, PMID 30192979).

The model has 1076 reactions, 826 metabolites and 537 genes. Metabolites by compartment: cytosol 635, extracellular space 111, periplasm 80.
The model file names no subsystems; reactions are grouped by the subsystem or pathway that their identifiers have in BiGG, VMH, KEGG or MetaCyc, so a group may be only a fragment of its pathway.

Subsystems (reactions, genes):
- Exchange and demand reactions: 111, 0
- Glycerophospholipid metabolism: 84, 9
- Alternate Carbon Metabolism: 80, 74
- Cell Envelope Biosynthesis: 78, 18
- Nucleotide Salvage Pathway: 78, 42
- Transport: 61, 81
- Cofactor and Prosthetic Group Biosynthesis: 57, 38
- Transport, Inner Membrane: 56, 35
- Membrane Lipid Metabolism: 33, 7
- Transport, extracellular: 26, 9
- Arginine and proline metabolism: 26, 24
- Transport, Outer Membrane Porin: 22, 0
- Purine and Pyrimidine Biosynthesis: 19, 19
- Glycolysis / Gluconeogenesis: 19, 29
- Reactions with no subsystem: 15, 14
- Inorganic Ion Transport and Metabolism: 15, 5
- Methionine Metabolism: 14, 9
- Lipopolysaccharide Biosynthesis / Recycling: 14, 2
- Fatty acid synthesis: 11, 5
- Murein Recycling: 10, 6
- Cysteine Metabolism: 10, 10
- Folate Metabolism: 10, 8
- Glycine and Serine Metabolism: 10, 11
- Threonine and Lysine Metabolism: 9, 10
- Pentose phosphate pathway: 9, 13
- Membrane Metabolism: 9, 0
- Carbohydrates and related molecules: 8, 6
- Amino acids and related molecules: 8, 5
- Pyruvate metabolism: 6, 7
- Alanine and Aspartate Metabolism: 6, 6
- Pyrimidine metabolism: 6, 4
- Xylan Metabolism: 6, 4
- Tyrosine, Tryptophan, and Phenylalanine Metabolism: 6, 9
- Aromatic Compounds Degradation, B Ketoadipate pathway: 5, 2
- 4 hydroxyphenylacetate catabolism: 5, 1
- Energy Metabolism: 5, 10
- NAD Metabolism: 5, 3
- Lipids: 4, 1
- Murein Biosynthesis: 4, 4
- Lysine biosynthesis: 4, 3
- Methylglyoxal Metabolism: 4, 5
- Butanoate metabolism: 4, 4
- Nitrogen metabolism: 4, 3
- Fatty Acid Metabolism: 4, 0
- Citric Acid Cycle: 4, 9
- Galactose metabolism: 4, 3
- Histidine metabolism: 4, 4
- Central Metabolism: 4, 6
- Valine, leucine, and isoleucine metabolism: 4, 2
- Nucleotides and nucleic acids: 3, 5
- Oxidative Phosphorylation: 3, 6
- Anaplerotic Reactions: 3, 2
- PHAs Metabolism: 2, 0
- Transport, Outer Membrane: 2, 0
- Fatty Acid Degradation: 2, 1
- Glycerolipid metabolism: 2, 2
- Aromatic Compound degradation: 2, 0
- Starch and sucrose metabolism: 2, 4
- Purine metabolism: 2, 2
- Secondary transporters: 2, 1
- Fructose and mannose metabolism: 2, 3
- Glutamate metabolism: 2, 3
- Glucan Metabolism: 2, 2
- Glyoxylate and dicarboxylate metabolism: 2, 1
- Mannitol Metabolism: 2, 1
- Biomass and maintenance functions: 2, 3
- Amino Acid Metabolism: 2, 2
- Sulfur metabolism: 2, 0
- Gluconeogenesis: 2, 0
- ATP-driven transport: 2, 8
- Glycine, serine, alanine, and threonine metabolism: 2, 1
- Benzoate degradation: 1, 1
- Pentose and glucuronate interconversions: 1, 1
- Vitamins and Cofactor Biosynthesis: 1, 1
- Pyruvate Met: 1, 1
- Thiamine metabolism: 1, 1
- IMP Biosynthesis: 1, 1
- Folate biosynthesis: 1, 1
- Phenylacetyl-CoA pathway: 1, 0
- Pyrimidine catabolism: 1, 1
- Glycine, serine and threonine metabolism: 1, 2
- One carbon pool by folate: 1, 0
- Glyoxylate Metabolism: 1, 0
- Nitrite metabolism: 1, 1
- Laminarine Metabolism: 1, 2
- Mannan Metabolism: 1, 0
- Photosynthesis: 1, 1
- Nicotinate and nicotinamide metabolism: 1, 1
- Nitrate Reduction Pathway: 1, 0
- Photorespiration/Glyoxylate Degredation: 1, 1
- TCA cycle: 1, 1
- Phenylalanine metabolism: 1, 0
- Propanoate metabolism: 1, 2
- Redox Metabolism: 1, 1
- Starch metabolism: 1, 1
- Alanine, aspartate and glutamate metabolism: 1, 1
- Oxidoreduction of electron transfer metabolites: 1, 0
- SUCC transport: 1, 1
- Tryptophan metabolism: 1, 2
- Aminosugar metabolism: 1, 2

Biomass reaction Biomass reaction: 0.000215957 10-Formyltetrahydrofolate + 0.497466 L-Alanine + 0.000215957 S-Adenosyl-L-methionine + 0.286451 L-Arginine + 0.233442 L-Asparagine + 0.233442 L-Aspartate + 52.4155 ATP + 0.00504062 Calcium + 0.00504062 Chloride + 0.000557809 Coenzyme A + 9.68419e-05 Co2+ + 0.129292 CTP + 0.000686609 Cu2+ + 0.0886878 L-Cysteine + 0.0253397 DATP + 0.0261638 DCTP + 0.0261638 DGTP + 0.0253397 DTTP + 0.000215957 Flavin adenine dinucleotide oxidized + 0.00650293 Fe2+ + 0.00756142 Fe3+ + 0.254849 L-Glutamine + 0.254849 L-Glutamate + 0.59329 Glycine + 0.208303 GTP + 47.0666 H2O + 0.0917461 L-Histidine + 0.281354 L-Isoleucine + 0.189029 Potassium + 0.436303 L-Leucine + 0.332324 L-Lysine + 0.148832 L-Methionine + 0.00840103 Magnesium + 0.000215957 5,10-Methylenetetrahydrofolate + 0.000669178 Mn2+ + 9.68419e-05 Menaquinol 8 + 0.00177318 Nicotinamide adenine dinucleotide + 0.000432883 Nicotinamide adenine dinucleotide phosphate + 0.179414 L-Phenylalanine + 0.214074 L-Proline + 0.000215957 Pyridoxal 5'-phosphate + 0.000215957 Riboflavin + 0.208977 L-Serine + 0.004201 Sulfate + 0.000215957 5,6,7,8-Tetrahydrofolate + 0.000215957 Thiamine diphosphate + 0.245675 L-Threonine + 0.0550478 L-Tryptophan + 0.133541 L-Tyrosine + 0.0968419 Undecaprenyl-diphospho-N-acetylmuramoyl-(N-acetylglucosamine)-L-ala-D-glu-meso-2,6-diaminopimeloyl-D-ala-D-ala + 0.139553 UTP + 0.409798 L-Valine + 0.000330231 Zinc => 52.2462 ADP + 52.2462 H+ + 52.242 Phosphate + 0.749462 Diphosphate